Organism: Mus musculus (translated from human by orthology)
Evidence: text mining, prediction, high-throughput screens or automatic expansion of pathway diagrams; not curated as such by hand

Text-mined or predicted regulation:
- Transcription factors without a cited paper, each regulates transcription of [this gene product]: Ctcf, E2f4, Egr1, Esr1, Ets1, Fos, Foxa1, Stat1, Tfap2c [PAZAR, DoRothEA confidence D]

Target: Brat1
Identifier: Q8C3R1
Protein name: Integrator complex assembly factor BRAT1